LPS lipid A biosynthesis in Ideonella dechloratans

Class: Bacterial outer membrane biogenesis. Proteins placed by automatic annotation (unreviewed entries).

Member: glucosamine-1-phosphate N-acetyltransferase (EC 2.3.1.157); UDP-N-acetylglucosamine diphosphorylase (EC 2.7.7.23). Genes: glmU (F7Q92_09640, A0A643FD61)
  alpha-D-glucosamine 1-phosphate + acetyl-CoA = N-acetyl-alpha-D-glucosamine 1-phosphate + CoA + H(+) [RHEA:13725]
  N-acetyl-alpha-D-glucosamine 1-phosphate + UTP + H(+) = UDP-N-acetyl-alpha-D-glucosamine + diphosphate [RHEA:13509]
Member: UDP-3-O-(3-hydroxymyristoyl)glucosamine N-acyltransferase (EC 2.3.1.191). Genes: lpxD (F7Q92_13950, A0A643FAF4)
  a UDP-3-O-[(3R)-3-hydroxyacyl]-alpha-D-glucosamine + a (3R)-hydroxyacyl-[ACP] = a UDP-2-N,3-O-bis[(3R)-3-hydroxyacyl]-alpha-D-glucosamine + holo-[ACP] + H(+) [RHEA:53836]
Member: lipid-A-disaccharide synthase (EC 2.4.1.182). Genes: lpxB (F7Q92_13935, A0A643FCI2)
  a lipid X + a UDP-2-N,3-O-bis[(3R)-3-hydroxyacyl]-alpha-D-glucosamine = a lipid A disaccharide + UDP + H(+) [RHEA:67828]
